A KEGG organism pathway
Organism: Acinetobacter johnsonii (Prokaryotes > Bacteria > other Gammaproteobacteria > Acinetobacter)
Projected from a reference pathway through KEGG orthologs, so not all of it need apply to this organism.

Reaction sequence 1
1) Acetyl-CoA <=> Acetyl phosphate. Acetyl-CoA + Orthophosphate <=> CoA + Acetyl phosphate (R00230, EC 2.3.1.8). Catalysed by phosphate acetyltransferase: RZ95_14420.
2) Acetyl phosphate <=> Acetate. ATP + Acetate <=> ADP + Acetyl phosphate (R00315, EC 2.7.2.1). Catalysed by acetate kinase: RZ95_14415.

Name of this pathway: Taurine and hypotaurine metabolism - Acinetobacter johnsonii
KEGG pathway ajo00430
Class: Metabolism > Metabolism of other amino acids

Modules complete in this genome
Phosphate acetyltransferase-acetate kinase pathway, acetyl-CoA => acetate (M00579)
